Porphyrin Metabolism (PW685254)

Organism: Bacteroides sp. 1_1_30
Category: Metabolic
Propagated by homology from PW000936

Description:
The metabolism of porphyrin begins with with glutamic acid being processed by an ATP-driven glutamyl-tRNA synthetase by interacting with hydrogen ion and tRNA(Glu), resulting in amo, pyrophosphate and L-glutamyl-tRNA(Glu) Glutamic acid. Glutamic acid can be obtained as a result of L-glutamate metabolism pathway, glutamate / aspartate : H+ symporter GltP, glutamate:sodium symporter or a glutamate / aspartate ABC transporter . L-glutamyl-tRNA(Glu) Glutamic acid interacts with a NADPH glutamyl-tRNA reductase resulting in a NADP, a tRNA(Glu) and a (S)-4-amino-5-oxopentanoate. This compound interacts with a glutamate-1-semialdehyde aminotransferase resulting a 5-aminolevulinic acid. This compound interacts with a porphobilinogen synthase resulting in a hydrogen ion, water and porphobilinogen. The latter compound interacts with water resulting in hydroxymethylbilane synthase resulting in ammonium, and hydroxymethylbilane. Hydroxymethylbilane can either be dehydrated to produce uroporphyrinogen I or interact with a uroporphyrinogen III synthase resulting in a water molecule and a uroporphyrinogen III. Uroporphyrinogen I interacts with hydrogen ion through a uroporphyrinogen decarboxylase resulting in a carbon dioxide and a coproporphyrinogen I Uroporphyrinogen III can be metabolized into precorrin by interacting with a S-adenosylmethionine through a siroheme synthase resulting in hydrogen ion, an s-adenosylhomocysteine and a precorrin-1. On the other hand, Uroporphyrinogen III interacts with hydrogen ion through a uroporphyrinogen decarboxylase resulting in a carbon dioxide and a Coproporphyrinogen III. Precorrin-1 reacts with a S-adenosylmethionine through a siroheme synthase resulting in a S-adenosylhomocysteine and a Precorrin-2. The latter compound is processed by a NAD dependent uroporphyrin III C-methyltransferase [multifunctional] resulting in a NADH and a sirohydrochlorin. This compound then interacts with Fe 2+ uroporphyrin III C-methyltransferase [multifunctional] resulting in a hydrogen ion and a siroheme. The siroheme is then processed in sulfur metabolism pathway. Uroporphyrinogen III can be processed in anaerobic or aerobic condition. Anaerobic: Uroporphyrinogen III interacts with an oxygen molecule, a hydrogen ion through a coproporphyrinogen III oxidase resulting in water, carbon dioxide and protoporphyrinogen IX. The latter compound then interacts with an 3 oxygen molecule through a protoporphyrinogen oxidase resulting in 3 hydrogen peroxide and a Protoporphyrin IX Aerobic: Uroporphyrinogen III reacts with S-adenosylmethionine through a coproporphyrinogen III dehydrogenase resulting in carbon dioxide, 5-deoxyadenosine, L-methionine and protoporphyrinogen IX. The latter compound interacts with a meanquinone through a protoporphyrinogen oxidase resulting in protoporphyrin IX. The protoporphyrin IX interacts with Fe 2+ through a ferrochelatase resulting in a hydrogen ion and a ferroheme b. The ferroheme b can either be incorporated into the oxidative phosphorylation as a cofactor of the enzymes involved in that pathway or it can interact with hydrogen peroxide through a catalase HPII resulting in a heme D. Heme D can then be incorporated into the oxidative phosphyrlation pathway as a cofactor of the enzymes involved in that pathway. Ferroheme b can also interact with water and a farnesyl pyrophosphate through a heme O synthase resulting in a release of pyrophosphate and heme O. Heme O is then incorporated into the Oxidative phosphorylation pathway.

Proteins:
Glutamate--tRNA ligase; Uroporphyrinogen decarboxylase; Ammonium transporter; Catalase; Lipoprotein-releasing system ATP-binding protein LolD; Phosphate transport system permease protein pstA

Genes in the diagram:
HMPREF0127_03521, HMPREF0127_00026

Compounds and other labels in the diagram:
(S)-4-amino-5-oxopentanoate; 4Fe-4S; 5'-Deoxyadenosine; 5-Aminolevulinic acid; Adenosine diphosphate; Adenosine monophosphate; Adenosine triphosphate; Ammonium; Carbon dioxide; Coproporphyrinogen I; Coproporphyrinogen III; dipyrromethane; Farnesyl pyrophosphate; ferroheme b; Flavin Mononucleotide; Heme D; Heme O; Hydrogen Ion; Hydrogen peroxide; Hydroxymethylbilane;  L-Glutamate; L-Glutamic acid; L-Glutamyl-tRNA(Glu); L-Methionine; Magnesium; Manganese; Menaquinol 6; menaquinone-8; NAD; NADH; NADP; NADPH; Oxygen; Phosphate; Phosphatidic Acid; Porphobilinogen; Precorrin-1; Precorrin-2; Precorrin 2; Protein; Protoporphyrin IX; Protoporphyrinogen IX; Pyridoxal 5'-phosphate; Pyrophosphate; S-Adenosylhomocysteine; S-Adenosylmethionine; Siroheme; Sirohydrochlorin; Sodium; tRNA(Glu); Uroporphyrinogen I; Uroporphyrinogen III; Water

Reactions among these elements:
1. 2 Hydrogen peroxide => Oxygen + 2 Water; catalysed by Catalase
2. Uroporphyrinogen III => Coproporphyrinogen III + 4 Carbon dioxide; catalysed by Uroporphyrinogen decarboxylase, uroporphyrinogen decarboxylase
3. Hydroxymethylbilane => Coproporphyrinogen I
4. Hydroxymethylbilane => Uroporphyrinogen I + Water
5. Uroporphyrinogen I => Coproporphyrinogen I + 4 Carbon dioxide; catalysed by Uroporphyrinogen decarboxylase, uroporphyrinogen decarboxylase